# Lurap1l
Organism: Mus musculus (translated from human by orthology)
Evidence: text mining, prediction, high-throughput screens or automatic expansion of pathway diagrams; not curated as such by hand
Identifier: Q8K2P1
Protein name: Leucine rich adaptor protein 1-like

Text-mined or predicted regulation:
1. Transcription factors without a cited paper, each regulates transcription of Lurap1l: Atf4 [ReMap, DoRothEA confidence D]; Cebpa, Ctcf, Esr1, Fos, Foxa1, Gata2, Gata3, Hnf4a, Mitf, Stat1, Tfap2c, Tp53, Znf263 [PAZAR, DoRothEA confidence D]